Lipopolysaccharide biosynthesis in Pustulibacterium marinum

Class: Bacterial outer membrane biogenesis. Proteins placed by automatic annotation (unreviewed entries).

Member: 3-deoxy-8-phosphooctulonate synthase (EC 2.5.1.55). Genes: SAMN05216480_11144 (A0A1I7HV15)
  D-arabinose 5-phosphate + phosphoenolpyruvate + H2O = 3-deoxy-alpha-D-manno-2-octulosonate-8-phosphate + phosphate [RHEA:14053]
